CoA synthesis in Actinomyces urogenitalis DSM 15434
Subsystem of AGORA2 Actinomyces urogenitalis DSM 15434, a genome-scale metabolic model of Actinomyces urogenitalis DSM 15434, version 2.01. It holds 12 reactions and 13 genes.

- apoprotein + CoA => acyl carrier protein + H+ + adenosine 3,5-bismonophosphate(4-) in the cytosol. acyl-carrier protein synthase (EC 2.7.8.7), encoded by g.1979.peg.572 or g.1979.peg.1264.
- ATP + pantetheine <=> ADP + H+ + Pantetheine 4-phosphate in the cytosol. ATP:Pantothenate 4-Phosphotransferase (EC 2.7.1.33), encoded by 525246.3.247_7.peg or 525246.3.749_7.peg.
- ATP + H+ + Pantetheine 4-phosphate => Dephospho-CoA + Diphosphate in the cytosol. Phosphopantetheine Adenylyltransferase (Ec 2.7.7.3), encoded by 525246.3.1678_16.peg or 525246.3.2099_15.peg.
- ATP + Dephospho-CoA => ADP + CoA + H+ in the cytosol. Dephospho Coenzyme A Kinase (EC 2.7.1.24), encoded by 525246.3.1726_12.peg.
- 2-Dehydropantoate <=> 3-methyl-2-oxobutanoate + formaldehyde in the cytosol. 2 dehydropantoate formaldehyde lyase 3 methyl 2 oxobutanoate forming, encoded by g.1979.peg.779.
- 3-methyl-2-oxobutanoate + H2O + 5,10-Methylenetetrahydrofolate => 2-Dehydropantoate + 5,6,7,8-Tetrahydrofolate in the cytosol. 3-methyl-2-oxobutanoate hydroxymethyltransferase (EC 2.1.2.11), encoded by 525246.3.1982.peg.
- 2-Dehydropantoate + H+ + NADPH <=> NADP+ + (R)-Pantoate in the cytosol. 2 dehydropantoate 2 reductase (EC 1.1.1.169), encoded by g.1979.peg.272.
- beta-alanine + ATP + (R)-Pantoate => AMP + H+ + (R)-Pantothenate + Diphosphate in the cytosol. pantothenate synthase (EC 6.3.2.1), encoded by 525246.3.2193.peg.
- ATP + (R)-Pantothenate => D-4-Phosphopantothenate + ADP + H+ in the cytosol. Pantothenate Kinase (EC 2.7.1.33), encoded by 525246.3.247_7.peg or 525246.3.749_7.peg.
- D-4-Phosphopantothenate + ATP + L-cysteine => N-((R)-4-Phosphopantothenoyl)-L-cysteine + AMP + H+ + Diphosphate in the cytosol. Phosphopantothenate-Cysteine Ligase (EC 6.3.2.-, 6.3.2.5), encoded by 525246.3.peg.1880.
- N-((R)-4-Phosphopantothenoyl)-L-cysteine + H+ => CO2 + Pantetheine 4-phosphate in the cytosol. Phosphopantothenoylcysteine Decarboxylase (EC 4.1.1.36), encoded by 525246.3.1880.peg.
- D-4-Phosphopantothenate + CTP + L-cysteine => N-((R)-4-Phosphopantothenoyl)-L-cysteine + CMP + H+ + Diphosphate in the cytosol. (R)-4-Phosphopantothenate:L-Cysteine Ligase Ec:6.3.2.5, encoded by 525246.3.1880.peg.

Genes: g.1979.peg.779, g.1979.peg.572, g.1979.peg.1264, 525246.3.1726_12.peg, g.1979.peg.272, 525246.3.1982.peg, 525246.3.2193.peg, 525246.3.247_7.peg, 525246.3.749_7.peg, 525246.3.1880.peg, 525246.3.peg.1880, 525246.3.1678_16.peg, 525246.3.2099_15.peg